# Lipid metabolism > fatty acid biosynthesis > citrate shuttle > ATP-dependent citrate lyase heterodimer

Organism: Tarenaya hassleriana
Source: MapMan bin assignment (PLAZA 5.0)

Lipid metabolism > fatty acid biosynthesis > citrate shuttle > ATP-dependent citrate lyase heterodimer > alpha chain (2):
THA.LOC104816846, THA.LOC104819384

Lipid metabolism > fatty acid biosynthesis > citrate shuttle > ATP-dependent citrate lyase heterodimer > beta chain (1):
- THA.LOC104818883

Identifier: 5.1.1.2
Parent bin: Lipid metabolism > fatty acid biosynthesis > citrate shuttle
Child terms with annotated genes: Lipid metabolism > fatty acid biosynthesis > citrate shuttle > ATP-dependent citrate lyase heterodimer > alpha chain (2); Lipid metabolism > fatty acid biosynthesis > citrate shuttle > ATP-dependent citrate lyase heterodimer > beta chain (1)
